Lysine degradation in unclassified Oscillibacter (metagenomic species pangenome msp_0791)
Subsystem of Gut microbiome atlas model msp_0791, a genome-scale metabolic model of unclassified Oscillibacter (metagenomic species pangenome msp_0791). It holds 3 reactions.
The model file names no subsystems; reactions are grouped by the subsystem or pathway that their identifiers have in BiGG, VMH, KEGG or MetaCyc, so a group may be only a fragment of its pathway.

reaction | equation | compartment | EC | gene rule | PMID
rxn02170: L-3-Aminobutyryl-CoA ammonia-lyase | L-3-Aminobutyryl-CoA => NH3 + Crotonyl-CoA | cytosol | 4.3.1.14 | - | -
rxn02350: 4-Trimethylammoniobutanal:NAD+ 1-oxidoreductase | H2O + NAD + 4-Trimethylammoniobutanal => NADH + 2 H+ + gamma-butyrobetaine | cytosol | 1.2.1.3, 1.2.1.47 | - | -
rxn02351: 5,10-Methylenetetrahydrofolate:glycine hydroxymethyltransferase | Glycine + 4-Trimethylammoniobutanal <=> 3-Hydroxy-N6,N6,N6-trimethyl-L-lysine | cytosol | 2.1.2.1, 4.1.2.- | - | -